Enterobacter ludwigii 09A:C
===========================

Carbohydrate-active enzymes of this genome, by CAZy family (locus or protein name [GenBank protein]).
Taxonomy ID: 299767
Lineage: cellular organisms; Bacteria; Pseudomonadati; Pseudomonadota; Gammaproteobacteria; Enterobacterales; Enterobacteriaceae; Enterobacter; Enterobacter cloacae complex
Glycoside Hydrolases (GH) in 82 proteins; GlycosylTransferases (GT) in 45 proteins; Polysaccharide Lyases (PL) in 1 proteins; Carbohydrate Esterases (CE) in 6 proteins; Carbohydrate-Binding Modules (CBM) in 14 proteins

GH1 (7): RIL74_16090 [WNI52828.1]; RIL74_18260 [WNI53228.1]; RIL74_18105 [WNI53199.1]; RIL74_18400 (BglA) [WNI53254.1]; RIL74_17595 [WNI53102.1]; RIL74_06180 [WNI55354.1]; RIL74_22920 [WNI54086.1]
GH2 (1): RIL74_03980 [WNI54947.1]
GH3 (3): RIL74_14700 (BglX) [WNI52574.1]; RIL74_08260 (NagZ) [WNI55743.1]; RIL74_08940 [WNI55870.1]
GH4 (3): RIL74_22770 [WNI54057.1]; RIL74_16305 [WNI52871.1]; RIL74_08710 [WNI55829.1]
GH5 (1): RIL74_01695 [WNI54517.1]
GH5+CBM35 (1): RIL74_18265 [WNI53229.1]
GH8 (2): RIL74_21455 (BcsZ) [WNI56714.1]; RIL74_21495 [WNI53834.1]
GH13 (6): RIL74_11705 [WNI56393.1]; RIL74_01440 (TreC) [WNI54473.1]; RIL74_23505 [WNI54198.1]; RIL74_13545 (AmyA) [WNI52358.1]; RIL74_10335 [WNI56135.1]; RIL74_10785 (TreY) [WNI56220.1]
GH18 (1): RIL74_08550 [WNI55798.1]
GH18+CBM5+CBM5 (1): RIL74_06545 [WNI55426.1]
GH19+CBM73 (1): RIL74_06555 [WNI55428.1]
GH20 (1): RIL74_01460 [WNI54476.1]
GH23 (5): RIL74_18715 (MltC) [WNI56692.1]; RIL74_06550 (IagB) [WNI55427.1]; RIL74_02190 (SltY) [WNI54610.1]; RIL74_16440 (MltF) [WNI52898.1]; RIL74_12765 (EmtA) [WNI52219.1]
GH23+CBM50+CBM50 (1): RIL74_03190 (MltD) [WNI54795.1]
GH24 (6): RIL74_21390 (fragment) [WNI53815.1]; RIL74_19255 [WNI53414.1]; RIL74_10995 [WNI56256.1]; RIL74_16810 [WNI52962.1]; RIL74_07060 [WNI55522.1]; RIL74_05845 [WNI55288.1]
GH26 (1): RIL74_08410 [WNI55771.1]
GH31 (3): RIL74_23115 (YicI) [WNI54123.1]; RIL74_06205 [WNI55359.1]; RIL74_22340 [WNI53981.1]
GH32 (3): RIL74_01645 [WNI54509.1]; RIL74_01635 [WNI54507.1]; RIL74_11105 [WNI56278.1]
GH36 (2): RIL74_19610 [WNI53483.1]; RIL74_22235 [WNI53960.1]
GH37 (2): RIL74_12745 [WNI52215.1]; RIL74_21375 [WNI53812.1]
GH38 (2): RIL74_05520 (MngB) [WNI55231.1]; RIL74_01420 [WNI54469.1]
GH42 (1): RIL74_07710 [WNI55641.1]
GH43 (1): RIL74_02725 [WNI54711.1]
GH43+CBM91 (1): RIL74_01530 [WNI54489.1]
GH53 (1): RIL74_07705 [WNI55640.1]
GH65 (1): RIL74_11670 [WNI56386.1]
GH73 (3): RIL74_13795 (FlgJ) [WNI52406.1]; RIL74_07485 [WNI55600.1]; RIL74_08125 (FlgJ) [WNI55717.1]
GH77 (1): RIL74_20890 (MalQ) [WNI53723.1]
GH88 (1): RIL74_18945 [WNI53356.1]
GH102 (1): RIL74_17970 (MltA) [WNI53176.1]
GH103 (1): RIL74_17515 (MltB) [WNI53087.1]
GH105 (1): RIL74_13190 [WNI52298.1]
GH127 (1): RIL74_23435 [WNI54184.1]
GH154 (1): RIL74_18955 [WNI53358.1]
GH186 (2): RIL74_10400 [WNI56147.1]; RIL74_07970 (MdoG) [WNI55686.1]
GHnc (4): RIL74_23510 [WNI54199.1]; RIL74_00715 [WNI52103.1]; RIL74_22800 [WNI54063.1]; RIL74_08210 (YceG) [WNI55733.1]
GT2 (13): RIL74_21270 (ArnC) [WNI56708.1]; RIL74_07220 [WNI55551.1]; RIL74_23225 [WNI54144.1]; RIL74_23235 [WNI54146.1]; RIL74_14275 [WNI52493.1]; RIL74_14405 (WcaA) [WNI52518.1]; RIL74_21465 (BcsA) [WNI53829.1]; RIL74_14385 (WcaE) [WNI52514.1]; RIL74_23265 [WNI54152.1]; RIL74_18805 (PgaC) [WNI53328.1]; RIL74_23305 [WNI54160.1]; RIL74_07975 (MdoH) [WNI55687.1]; RIL74_21195 [WNI53782.1]
GT4 (4): RIL74_14360 (WcaI) [WNI52510.1]; RIL74_23245 [WNI54148.1]; RIL74_14330 (WcaL) [WNI52504.1]; RIL74_23240 [WNI54147.1]
GT5 (1): RIL74_20930 (GlgA) [WNI53731.1]
GT9 (5): RIL74_23275 (RfaC) [WNI54154.1]; RIL74_23250 (RfaQ) [WNI54149.1]; RIL74_23300 [WNI54159.1]; RIL74_08505 [WNI55789.1]; RIL74_23280 (RfaF) [WNI54155.1]
GT19 (1): RIL74_03040 (LpxB) [WNI54771.1]
GT20 (1): RIL74_13310 (OtsA) [WNI52321.1]
GT26 (1): RIL74_21785 (WecG) [WNI53880.1]
GT28 (1): RIL74_02625 (MurG) [WNI54692.1]
GT30 (1): RIL74_23230 (WaaA) [WNI54145.1]
GT35 (2): RIL74_20895 (MalP) [WNI53724.1]; RIL74_20925 (GlgP) [WNI53730.1]
GT51 (4): RIL74_16290 (PbpC) [WNI52868.1]; RIL74_02885 (MrcB) [WNI54740.1]; RIL74_20795 (MrcA) [WNI53704.1]; RIL74_19925 (MtgA) [WNI53543.1]
GT56 (1): RIL74_21795 [WNI53882.1]
GT83 (1): RIL74_21255 (ArnT) [WNI53794.1]
GT84+GH189+GH94 (1): RIL74_00515 [WNI52069.1]
GT111 (1): RIL74_14270 [WNI52492.1]
GT118 (1): RIL74_14285 [WNI52495.1]
GT119 (2): RIL74_02620 (FtsW) [WNI54691.1]; RIL74_05170 (MrdB) [WNI55173.1]
GT120 (1): RIL74_21790 (WzyE) [WNI53881.1]
GT121 (1): RIL74_23260 [WNI54151.1]
GTnc (2): RIL74_14300 (PseG) [WNI52498.1]; RIL74_14395 (WcaC) [WNI52516.1]
PL22 (1): RIL74_18180 [WNI53213.1]
CE4 (1): RIL74_07625 (PuuE) [WNI56609.1]
CE4+GH153 (1): RIL74_18800 (PgaB) [WNI53327.1]
CE8 (1): RIL74_05895 [WNI55297.1]
CE9 (2): RIL74_19585 (NagA) [WNI53478.1]; RIL74_05320 (NagA) [WNI55195.1]
CE11 (1): RIL74_02655 (LpxC) [WNI54698.1]
CBM34+GH13 (1): RIL74_03665 (MalZ) [WNI54886.1]
CBM48+GH13 (4): RIL74_10780 (GlgX) [WNI56219.1]; RIL74_20940 (GlgX) [WNI53733.1]; RIL74_10790 (TreZ) [WNI56221.1]; RIL74_20945 (GlgB) [WNI53734.1]
CBM50 (4): RIL74_04475 (LysM) [WNI55041.1]; RIL74_17730 (NlpD) [WNI53129.1]; RIL74_18330 (ActS) [WNI53241.1]; RIL74_13100 (MepM) [WNI52281.1]